KBase model GCF_000026065.1: Amino sugar and nucleotide sugar metabolism
Organism: Latilactobacillus sakei subsp. sakei 23K
13 reactions and 16 genes.
The model file names no subsystems; reactions are grouped by the subsystem or pathway that their identifiers have in BiGG, VMH, KEGG or MetaCyc, so a group may be only a fragment of its pathway.

- Neu5Ac <-> Pyruvate + N-Acetyl-D-mannosamine in the cytosol. N-Acetylneuraminate pyruvate-lyase (N-acetyl-D-mannosamine-forming) (EC 2.7.1.59, 4.1.3.3, 4.2.1.66), encoded by LCA_RS08180.
- ATP + N-Acetyl-D-mannosamine <-> ADP + H+ + N-Acetylmannosamine 6-phosphate in the cytosol. ATP:N-acyl-D-mannosamine 6-phosphotransferase (EC 2.7.1.60), encoded by LCA_RS08195 and LCA_RS08130 and LCA_RS00575.
- N-Acetyl-D-glucosamine 6-phosphate <-> N-Acetylmannosamine 6-phosphate in the cytosol. N-Acetyl-D-glucosamine 6-phosphate 2-epimerase (EC 5.1.3.9), encoded by LCA_RS08185.
- H2O + N-Acetyl-D-glucosamine 6-phosphate <-> Acetate + D-Glucosamine phosphate in the cytosol. N-Acetyl-D-glucosamine-6-phosphate amidohydrolase (EC 3.5.1.25), encoded by LCA_RS07890.
- H2O + D-Glucosamine phosphate -> NH3 + D-fructose-6-phosphate in the cytosol. D-glucosamine-6-phosphate aminohydrolase (ketol isomerizing) (EC 3.5.99.6), encoded by LCA_RS02000.
- D-Glucosamine1-phosphate <-> D-Glucosamine phosphate in the cytosol. D-Glucosamine 1-phosphate 1,6-phosphomutase (EC 5.4.2.10), encoded by LCA_RS02685 and LCA_RS06735.
- NADP + UDP-MurNAc <-> NADPH + H+ + UDP-N-acetylglucosamine enolpyruvate in the cytosol. UDP-N-acetylmuramate:NADP+ oxidoreductase (EC 1.1.1.158, 1.3.1.98), encoded by LCA_RS06635.
- UDP-N-acetylglucosamine + Phosphoenolpyruvate <-> Phosphate + UDP-N-acetylglucosamine enolpyruvate in the cytosol. Phosphoenolpyruvate:UDP-N-acetyl-D-glucosamine 1-carboxyvinyl-transferase (EC 2.5.1.7), encoded by LCA_RS05595 and LCA_RS08120.
- Acetyl-CoA + D-Glucosamine1-phosphate -> CoA + H+ + N-Acetyl-D-glucosamine1-phosphate in the cytosol. Acetyl-CoA:D-glucosamine-1-phosphate N-acetyltransferase (EC 2.3.1.157), encoded by LCA_RS08215.
- UTP + N-Acetyl-D-glucosamine1-phosphate <-> PPi + UDP-N-acetylglucosamine in the cytosol. UTP:N-acetyl-alpha-D-glucosamine-1-phosphate uridylyltransferase (EC 2.7.7.23), encoded by LCA_RS08215.
- H2O + UDP-N-acetylglucosamine -> UDP + N-Acetyl-D-mannosamine in the cytosol. UDP-N-acetyl-D-glucosamine 2-epimerase (EC 3.2.1.183, 5.1.3.14), encoded by LCA_RS07560.
- UDP-N-acetylglucosamine <-> UDP-N-acetyl-D-galactosamine in the cytosol. UDP-N-acetyl-D-glucosamine 4-epimerase (EC 5.1.3.2, 5.1.3.7), encoded by LCA_RS06345 and LCA_RS03865.
- UDP-N-acetylglucosamine <-> UDP-N-acetyl-D-mannosamine in the cytosol. UDP-N-acetyl-D-glucosamine 2-epimerase (EC 5.1.3.14), encoded by LCA_RS07560.

Genes: LCA_RS08180, LCA_RS07560, LCA_RS06345, LCA_RS03865, LCA_RS07890, LCA_RS08195, LCA_RS08130, LCA_RS00575, LCA_RS02000, LCA_RS08185, LCA_RS06635, LCA_RS05595, LCA_RS08120, LCA_RS08215, LCA_RS02685, LCA_RS06735